Peptidyl-diphthamide biosynthesis in Colletotrichum sojae

Class: Protein modification. Proteins placed by automatic annotation (unreviewed entries).

Member: 2-(3-amino-3-carboxypropyl)histidine synthase (EC 2.5.1.108). Genes: CSOJ01_03775 (A0A8H6JL07)
  L-histidyl-[translation elongation factor 2] + S-adenosyl-L-methionine = 2-[(3S)-amino-3-carboxypropyl]-L-histidyl-[translation elongation factor 2] + S-methyl-5'-thioadenosine + H(+) [RHEA:36783]
Member: diphthine methyl ester synthase (EC 2.1.1.314). Genes: CSOJ01_13477 (A0A8H6MKI1)
  2-[(3S)-amino-3-carboxypropyl]-L-histidyl-[translation elongation factor 2] + 4 S-adenosyl-L-methionine = diphthine methyl ester-[translation elongation factor 2] + 4 S-adenosyl-L-homocysteine + 3 H(+) [RHEA:42652]
Member. Genes: CSOJ01_02238 (A0A8H6N357)
  2 [3Fe-4S](0)-[protein] + 2 Fe(2+)-[Dph3] + NADH = 2 [4Fe-4S](1+)-[protein] + 2 [Dph3] + NAD(+) + H(+) [RHEA:71239]
  [3Fe-4S](1+)-[protein] + Fe(2+)-[Dph3] = [3Fe-4S](0)-[protein] + Fe(3+)-[Dph3] [RHEA:71235]
Other members. Genes: CSOJ01_05785 (A0A8H6JEX9), CSOJ01_04348 (A0A8H6JIS2)
